Vitamin B6 metabolism - Orbus sturtevantii
KEGG pathway osv00750
Organism: Orbus sturtevantii (Prokaryotes > Bacteria > other Gammaproteobacteria > Orbus)
The steps and any description are KEGG's general ones. This genome's genes are matched to them by orthology.
Only part of this genome's gene assignments is listed here.
Class: Metabolism > Metabolism of cofactors and vitamins

Reactions
  2-Oxo-3-hydroxy-4-phosphobutanoate <=> O-Phospho-4-hydroxy-L-threonine. O-Phospho-4-hydroxy-L-threonine + 2-Oxoglutarate <=> 2-Oxo-3-hydroxy-4-phosphobutanoate + L-Glutamate (R05085, EC 2.6.1.52). Catalysed by phosphoserine aminotransferase: serC (RHO12_05055).
  O-Phospho-4-hydroxy-L-threonine => 4-Hydroxy-L-threonine. O-Phospho-4-hydroxy-L-threonine + H2O <=> 4-Hydroxy-L-threonine + Orthophosphate (R05086, EC 4.2.3.1). Catalysed by threonine synthase: thrC (RHO12_09875).
